Methylglyoxal degradation in Odontophorus gujanensis

Class: Secondary metabolite metabolism. Proteins placed by automatic annotation (unreviewed entries).

Sub-pathway: (R)-lactate from methylglyoxal
Step 1 of 2: lactoylglutathione lyase (EC 4.4.1.5). Genes: Glo1 (ODOGUJ_R00705, A0A7K9YYV6)
  (R)-S-lactoylglutathione = methylglyoxal + glutathione [RHEA:19069]
